MapMan bin: Vesicle trafficking > Golgi-ER retrograde trafficking > vesicle tethering > DSL1 tethering complex > component MIP3
Species: Marchantia polymorpha
Database: MapMan bin assignment (PLAZA 5.0)
Identifier: 22.2.3.2.4
Parent bin: Vesicle trafficking > Golgi-ER retrograde trafficking > vesicle tethering > DSL1 tethering complex

Genes assigned to this bin (1):
- Mapoly0047s0091
